Starch and sucrose metabolism - Paenarthrobacter nicotinovorans
KEGG pathway pnv00500
Organism: Paenarthrobacter nicotinovorans (Prokaryotes > Bacteria > Actinomycetota > Paenarthrobacter)
Genes are placed on KEGG's reference pathway by orthology. The organism may not use every step.
Only part of this genome's gene assignments is listed here.
Class: Metabolism > Carbohydrate metabolism

Trehalose biosynthesis, D-glucose-1P => trehalose (module M00565, partly present)
Step 1: D-Glucose 1-phosphate => ADP-glucose. ATP + D-Glucose 1-phosphate <=> Diphosphate + ADP-glucose (R00948, EC 2.7.7.27). Catalysed by glucose-1-phosphate adenylyltransferase: glgC (JMY29_10130).
Step 2: ADP-glucose => Amylose. Reaction R02421.
Step 3: Amylose => Starch. Reaction R02110.
Step 4: Starch => Maltodextrin. Starch + n H2O <=> (n+1) Maltodextrin (R11261, EC 3.2.1.68). Catalysed by isoamylase: glgX (JMY29_13930).
Step 5: Maltodextrin <=> 1-alpha-D-[(1->4)-alpha-D-Glucosyl](n-1)-alpha-D-glucopyranoside (R01824, EC 5.4.99.15). Catalysed by (1->4)-alpha-D-glucan 1-alpha-D-glucosylmutase: treY (JMY29_13925).
Step 6: 1-alpha-D-[(1->4)-alpha-D-Glucosyl](n-1)-alpha-D-glucopyranoside => alpha,alpha-Trehalose. 1-alpha-D-[(1->4)-alpha-D-Glucosyl](n-1)-alpha-D-glucopyranoside + H2O <=> alpha,alpha-Trehalose + Maltodextrin (R11256, EC 3.2.1.141). Catalysed by maltooligosyltrehalose trehalohydrolase: treZ (JMY29_13920).

Glycogen degradation, glycogen => glucose-6P (module M00855, partly present)
Step 1: Starch => D-Glucose 1-phosphate. Starch + Orthophosphate <=> Amylose + D-Glucose 1-phosphate (R02111, EC 2.4.1.1). Catalysed by glycogen phosphorylase: glgP (JMY29_04020); glycogen debranching enzyme: glgX (JMY29_04005).
Step 2: D-Glucose 1-phosphate <=> D-Glucose 6-phosphate (R08639, EC 5.4.2.2). Catalysed by phosphoglucomutase: pgm (JMY29_00515).

Further reactions
- D-Glucose 1-phosphate => UDP-glucose. UTP + D-Glucose 1-phosphate <=> Diphosphate + UDP-glucose (R00289, EC 2.7.7.9). Catalysed by UTP--glucose-1-phosphate uridylyltransferase: galU (JMY29_13730).
- alpha,alpha-Trehalose => D-Glucose + beta-D-Glucose 1-phosphate. alpha,alpha-Trehalose + Orthophosphate <=> D-Glucose + beta-D-Glucose 1-phosphate (R02727, EC 2.4.1.64). Catalysed by alpha,alpha-trehalose phosphorylase: JMY29_01575.
- alpha,alpha'-Trehalose 6-phosphate => alpha,alpha-Trehalose. alpha,alpha'-Trehalose 6-phosphate + H2O <=> alpha,alpha-Trehalose + Orthophosphate (R02778, EC 3.1.3.12). Catalysed by trehalose 6-phosphate phosphatase: otsB (JMY29_04165).
- D-Glucose 1-phosphate + ADP-glucose => alpha-Maltose 1-phosphate. ADP-glucose + D-Glucose 1-phosphate <=> ADP + alpha-Maltose 1-phosphate (R11530, EC 2.4.1.342). Catalysed by alpha-maltose-1-phosphate synthase: glgA (JMY29_10135).
- alpha-Maltose 1-phosphate => Amylose. alpha-Maltose 1-phosphate + Amylose(n) <=> Orthophosphate + Amylose(n+2) (R09994, EC 2.4.99.16). Catalysed by starch synthase (maltosyl-transferring): JMY29_04025.
- Cellobiose => D-Glucose. Cellobiose + H2O <=> 2 D-Glucose (R00306, EC 3.2.1.21). Catalysed by beta-glucosidase: JMY29_19475, JMY29_20755; beta-glucosidase: JMY29_14215.
- 6-Phospho-beta-D-glucosyl-(1,4)-D-glucose => D-Glucose 6-phosphate + D-Glucose. 6-Phospho-beta-D-glucosyl-(1,4)-D-glucose + H2O <=> D-Glucose + D-Glucose 6-phosphate (R00839, EC 3.2.1.86). Catalysed by 6-phospho-beta-glucosidase: JMY29_13890.
- Cellodextrin => Cellobiose + D-Glucose. Cellodextrin + (n-2) H2O <=> (n-2) D-Glucose + Cellobiose (R02887, EC 3.2.1.21). Catalysed by beta-glucosidase: JMY29_19475, JMY29_20755; beta-glucosidase: JMY29_14215.
- Starch <=> Dextrin + Maltose (R02112, EC 3.2.1.1). Catalysed by maltose alpha-D-glucosyltransferase / alpha-amylase: treS (JMY29_04030).
- Maltose => D-Glucose. Maltose + H2O <=> 2 D-Glucose (R00028, EC 3.2.1.20). Catalysed by alpha-glucosidase: JMY29_04090.
- Maltose <=> alpha,alpha-Trehalose (R01557, EC 5.4.99.16). Catalysed by maltose alpha-D-glucosyltransferase / alpha-amylase: treS.
- Maltodextrin => Maltose. Maltodextrin + H2O <=> Maltose (R11262, EC 3.2.1.1). Catalysed by maltose alpha-D-glucosyltransferase / alpha-amylase: treS.
- Sucrose => D-Glucose + D-Fructose. Sucrose + H2O <=> D-Fructose + D-Glucose (R00801, EC 3.2.1.20). Catalysed by alpha-glucosidase: JMY29_04090.
- D-Fructose => D-Fructose 6-phosphate. ATP + D-Fructose <=> ADP + D-Fructose 6-phosphate (R00760, EC 2.7.1.4). Catalysed by fructokinase: JMY29_00335.
- Sucrose => Levan + D-Glucose. D-Glucose + Levan <=> Sucrose + Levan (R05140, EC 2.4.1.10). Catalysed by levansucrase: JMY29_06575.
- Levan => Levanbiose. Levan + H2O <=> Levan + Levanbiose (R10784, EC 3.2.1.64). Catalysed by levanbiose-producing levanase: JMY29_09130.
- beta-D-Glucoside => D-Glucose. beta-D-Glucoside + H2O <=> D-Glucose + ROH (R03527, EC 3.2.1.21). Catalysed by beta-glucosidase: JMY29_19475, JMY29_20755; beta-glucosidase: JMY29_14215.
